Organism: Streptosporangium canum. Proteins placed by automatic annotation (unreviewed entries).

Sub-pathway: malonyl-CoA from acetyl-CoA
Step 1 of 1: acetyl-CoA carboxytransferase (EC 2.1.3.15). Genes: accD (SAMN05216275_102101, A0A1I3GJR2)
  N(6)-carboxybiotinyl-L-lysyl-[protein] + acetyl-CoA = N(6)-biotinyl-L-lysyl-[protein] + malonyl-CoA [RHEA:54728]

Pathway: malonyl-CoA biosynthesis (lipid metabolism) in Streptosporangium canum.
